(S)-allantoin degradation in Deinococcus psychrotolerans

Class: Nitrogen metabolism. Proteins placed by automatic annotation (unreviewed entries).

Sub-pathway: allantoate from (S)-allantoin
Step 1 of 1: allantoinase (EC 3.5.2.5). Genes: allB (EHF33_17935, A0A3G8YSS0)
  (S)-allantoin + H2O = allantoate + H(+) [RHEA:17029]
